2518605.3 (emmamglass/ProbioticsAndWomensHealth): Biotin metabolism
Organism: Segatella hominis
3 reactions and 2 genes.
The model file names no subsystems; reactions are grouped by the subsystem or pathway that their identifiers have in BiGG, VMH, KEGG or MetaCyc, so a group may be only a fragment of its pathway.
The model names genes by KEGG entries, such as pmz:HMPREF0659_A5436. These are probably homologs, not this organism's own genes.

1. Biotin:CoA ligase (AMP-forming), EC 6.2.1.11, 6.3.4.10, 6.3.4.11
   BIOT + ATP -> Biotinyl-5-AMP + PPi  (cytosol)
   Genes: pmz:HMPREF0659_A5436

2. Biotinyl-5'-AMP:apo-[carboxylase] ligase (AMP-forming), EC 6.3.4.10, 6.3.4.11, 6.3.4.15
   Apo-[carboxylase] + Biotinyl-5-AMP <-> Holo-[carboxylase] + AMP + 2 H+  (cytosol)
   Genes: pmz:HMPREF0659_A5436

3. 6-Carboxyhexanoyl-Coa:L-Alanine C-Carboxyhexanoyltransferase (Decarboxylating), EC 2.3.1.47
   Pimeloyl-CoA + L-Alanine + H+ <-> 8-Amino-7-oxononanoate + CoA + CO2  (cytosol)
   Genes: poc:NCTC13071_01866

Genes: pmz:HMPREF0659_A5436, poc:NCTC13071_01866